One subsystem of KBase model GCF_000828715.1, a genome-scale metabolic model of Winogradskyella sp. PG-2: 17 reactions and 6 genes.
The model file names no subsystems; reactions are grouped by the subsystem or pathway that their identifiers have in BiGG, VMH, KEGG or MetaCyc, so a group may be only a fragment of its pathway.

1. (S)-3-Hydroxyhexadecanoyl-CoA:NAD+ oxidoreductase, EC 1.1.1.211, 1.1.1.35
   NAD + (S)-3-Hydroxyhexadecanoyl-CoA ⇌ NADH + H+ + 3-Oxopalmitoyl-CoA  (cytosol)
   Genes: WPG_RS12480

2. myristoyl-CoA:acetylCoA C-myristoyltransferase, EC 2.3.1.155, 2.3.1.16
   Acetyl-CoA + Myristoyl-CoA ⇌ CoA + 3-Oxopalmitoyl-CoA  (cytosol)
   Genes: WPG_RS12475 and WPG_RS03340

3. Hexanoyl-CoA:acetyl-CoA C-acyltransferase, EC 2.3.1.16
   Acetyl-CoA + Hexanoyl-CoA ⇌ CoA + 3-Oxooctanoyl-CoA  (cytosol)
   Genes: WPG_RS12475 and WPG_RS03340

4. (S)-Hydroxyoctanoyl-CoA:NAD+ oxidoreductase, EC 1.1.1.211, 1.1.1.35
   NAD + (S)-Hydroxyoctanoyl-CoA ⇌ NADH + H+ + 3-Oxooctanoyl-CoA  (cytosol)
   Genes: WPG_RS12480

5. (S)-Hydroxydecanoyl-CoA hydro-lyase, EC 4.2.1.17, 4.2.1.74
   (S)-Hydroxydecanoyl-CoA ⇌ H2O + (2E)-Decenoyl-CoA  (cytosol)
   Genes: WPG_RS03360 and WPG_RS06990

6. (S)-3-Hydroxydodecanoyl-CoA hydro-lyase, EC 4.2.1.17, 4.2.1.74
   (S)-3-Hydroxydodecanoyl-CoA ⇌ H2O + (2E)-Dodecenoyl-CoA  (cytosol)
   Genes: WPG_RS03360 and WPG_RS06990

7. (S)-3-Hydroxytetradecanoyl-CoA:NAD+ oxidoreductase, EC 1.1.1.211, 1.1.1.35
   NAD + (S)-3-Hydroxytetradecanoyl-CoA ⇌ NADH + H+ + 3-Oxotetradecanoyl-CoA  (cytosol)
   Genes: WPG_RS12480

8. Lauroyl-CoA:acetyl-CoA C-acyltransferase, EC 2.3.1.16
   Acetyl-CoA + Lauroyl-CoA ⇌ CoA + 3-Oxotetradecanoyl-CoA  (cytosol)
   Genes: WPG_RS12475 and WPG_RS03340

9. (S)-3-Hydroxyhexadecanoyl-CoA hydro-lyase, EC 4.2.1.17, 4.2.1.74
   (S)-3-Hydroxyhexadecanoyl-CoA ⇌ H2O + (2E)-Hexadecenoyl-CoA  (cytosol)
   Genes: WPG_RS03360 and WPG_RS06990

10. (S)-Hydroxydecanoyl-CoA:NAD+ oxidoreductase, EC 1.1.1.211, 1.1.1.35
   NAD + (S)-Hydroxydecanoyl-CoA ⇌ NADH + H+ + 3-Oxodecanoyl-CoA  (cytosol)
   Genes: WPG_RS12480

11. Octanoyl-CoA:acetyl-CoA C-acyltransferase, EC 2.3.1.16
   Acetyl-CoA + Octanoyl-CoA ⇌ CoA + 3-Oxodecanoyl-CoA  (cytosol)
   Genes: WPG_RS12475 and WPG_RS03340

12. (S)-Hydroxyoctanoyl-CoA hydro-lyase, EC 4.2.1.17, 4.2.1.74
   (S)-Hydroxyoctanoyl-CoA ⇌ H2O + (2E)-Octenoyl-CoA  (cytosol)
   Genes: WPG_RS03360 and WPG_RS06990

13. Decanoyl-CoA:acetyl-CoA C-acyltransferase, EC 2.3.1.16
   Acetyl-CoA + Decanoyl-CoA ⇌ CoA + 3-Oxododecanoyl-CoA  (cytosol)
   Genes: WPG_RS12475 and WPG_RS03340

14. (S)-3-Hydroxydodecanoyl-CoA:NAD+ oxidoreductase, EC 1.1.1.211, 1.1.1.35
   NAD + (S)-3-Hydroxydodecanoyl-CoA ⇌ NADH + H+ + 3-Oxododecanoyl-CoA  (cytosol)
   Genes: WPG_RS12480

15. (S)-Hydroxyhexanoyl-CoA:NAD+ oxidoreductase, EC 1.1.1.211, 1.1.1.35
   NAD + (S)-Hydroxyhexanoyl-CoA ⇌ NADH + H+ + 3-Oxohexanoyl-CoA  (cytosol)
   Genes: WPG_RS12480

16. butanoyl-CoA:acetyl-CoA C-butanoyltransferase, EC 2.3.1.16, 2.3.1.9
   Acetyl-CoA + Butyryl-CoA ⇌ CoA + 3-Oxohexanoyl-CoA  (cytosol)
   Genes: (WPG_RS12475 and WPG_RS03340) or (WPG_RS16090 and WPG_RS12475 and WPG_RS03340)

17. (S)-3-Hydroxytetradecanoyl-CoA hydro-lyase, EC 4.2.1.17, 4.2.1.74
   (S)-3-Hydroxytetradecanoyl-CoA ⇌ H2O + (2E)-Tetradecenoyl-CoA  (cytosol)
   Genes: WPG_RS03360 and WPG_RS06990

Subsystem: Fatty acid elongation